Multi-process regulation > pyrophosphate homeostasis > plastidial pyrophosphatase
Petunia axillaris, MapMan bin assignment (PLAZA 5.0)

Identifier: 27.6.2
Parent bin: Multi-process regulation > pyrophosphate homeostasis

Genes assigned to this bin (2):
- Peaxi162Scf00299g00235
- Peaxi162Scf00003g02931
